A KEGG organism pathway
Organism: Glacieibacterium megasporae (Prokaryotes > Bacteria > Alphaproteobacteria > Glacieibacterium)
Projected from a reference pathway through KEGG orthologs, so not all of it need apply to this organism.

Reaction sequence 1:
1. Pyruvate + Thiamin diphosphate => 2-(alpha-Hydroxyethyl)thiamine diphosphate. Pyruvate + Thiamin diphosphate <=> 2-(alpha-Hydroxyethyl)thiamine diphosphate + CO2 (R00014, EC 1.2.4.1). Catalysed by pyruvate dehydrogenase E1 component subunit alpha: pdhA (KTC28_13995); pyruvate dehydrogenase E1 component subunit beta: KTC28_13990; pyruvate dehydrogenase E1 component: KTC28_08020.
2. 2-(alpha-Hydroxyethyl)thiamine diphosphate + Enzyme N6-(lipoyl)lysine <=> [Dihydrolipoyllysine-residue acetyltransferase] S-acetyldihydrolipoyllysine + Thiamin diphosphate (R03270, EC 1.2.4.1). Catalysed by pyruvate dehydrogenase E1 component subunit alpha: pdhA; pyruvate dehydrogenase E1 component subunit beta: KTC28_13990; pyruvate dehydrogenase E1 component: KTC28_08020.
3. [Dihydrolipoyllysine-residue acetyltransferase] S-acetyldihydrolipoyllysine <=> Acetyl-CoA + Enzyme N6-(dihydrolipoyl)lysine. Acetyl-CoA + Enzyme N6-(dihydrolipoyl)lysine <=> CoA + [Dihydrolipoyllysine-residue acetyltransferase] S-acetyldihydrolipoyllysine (R02569, EC 2.3.1.12). Catalysed by pyruvate dehydrogenase E2 component (dihydrolipoyllysine-residue acetyltransferase): KTC28_13985.
Alternative to steps 1-3: Pyruvate => Acetyl-CoA. Pyruvate + CoA + NAD+ <=> Acetyl-CoA + CO2 + NADH + H+ (R00209, EC 1.2.1.104). Catalysed by pyruvate dehydrogenase E1 component subunit alpha: pdhA; pyruvate dehydrogenase E1 component subunit beta: KTC28_13990; pyruvate dehydrogenase E1 component: KTC28_08020; dihydrolipoyl dehydrogenase: lpdA (KTC28_15345), lpdA (KTC28_13980); pyruvate dehydrogenase E2 component (dihydrolipoyllysine-residue acetyltransferase): KTC28_13985. Alternatively: 2 Reduced ferredoxin + Acetyl-CoA + CO2 + 2 H+ <=> 2 Oxidized ferredoxin + Pyruvate + CoA (R01196, EC 1.2.7.11). Catalysed by 2-oxoglutarate/2-oxoacid ferredoxin oxidoreductase subunit alpha: KTC28_16620; 2-oxoglutarate/2-oxoacid ferredoxin oxidoreductase subunit beta: KTC28_16615.
4. Enzyme N6-(dihydrolipoyl)lysine <=> Enzyme N6-(lipoyl)lysine. Enzyme N6-(dihydrolipoyl)lysine + NAD+ <=> Enzyme N6-(lipoyl)lysine + NADH + H+ (R07618, EC 1.8.1.4). Catalysed by dihydrolipoyl dehydrogenase: lpdA.

Reaction sequence 2:
1. Phosphoenolpyruvate + CO2 => Oxaloacetate. Orthophosphate + Oxaloacetate <=> H2O + Phosphoenolpyruvate + CO2 (R00345, EC 4.1.1.31). Catalysed by phosphoenolpyruvate carboxylase: ppc (KTC28_01525).
2. Oxaloacetate <=> (S)-Malate. (S)-Malate + NAD+ <=> Oxaloacetate + NADH + H+ (R00342, EC 1.1.1.37). Catalysed by malate dehydrogenase: mdh (KTC28_15380).

Reaction sequence 3:
1. (S)-Malate <=> Pyruvate + CO2. (S)-Malate + NADP+ <=> Pyruvate + CO2 + NADPH + H+ (R00216, EC 1.1.1.40). Catalysed by malate dehydrogenase (oxaloacetate-decarboxylating)(NADP+): KTC28_18305, KTC28_04625.
2. Pyruvate <=> Phosphoenolpyruvate. ATP + Pyruvate + Orthophosphate <=> AMP + Phosphoenolpyruvate + Diphosphate (R00206, EC 2.7.9.1). Catalysed by pyruvate, orthophosphate dikinase: ppdK (KTC28_01215).

Further reactions:
Acetyl phosphate <=> Acetate. ATP + Acetate <=> ADP + Acetyl phosphate (R00315, EC 2.7.2.1). Catalysed by acetate kinase: KTC28_19820, KTC28_20355.
Phosphoenolpyruvate => Pyruvate. ATP + Pyruvate <=> ADP + Phosphoenolpyruvate (R00200, EC 2.7.1.40). Catalysed by pyruvate kinase: pyk (KTC28_08125).
Acetate <=> Acetyl-CoA. ATP + Acetate + CoA <=> ADP + Acetyl-CoA + Orthophosphate (R00229, EC 6.2.1.13). Catalysed by acetate---CoA ligase (ADP-forming): KTC28_18700, KTC28_03510.
Acetate <=> Acetyl adenylate. ATP + Acetate <=> Diphosphate + Acetyl adenylate (R00316, EC 6.2.1.1). Catalysed by acetyl-CoA synthetase: acs (KTC28_06965).
Acetyl adenylate <=> Acetyl-CoA. Acetyl adenylate + CoA <=> AMP + Acetyl-CoA (R00236, EC 6.2.1.1). Catalysed by acetyl-CoA synthetase: acs.
Acetyl-CoA => Acetoacetyl-CoA. 2 Acetyl-CoA <=> CoA + Acetoacetyl-CoA (R00238, EC 2.3.1.9). Catalysed by acetyl-CoA C-acetyltransferase: KTC28_17600, KTC28_00645, KTC28_01745, KTC28_03125, KTC28_03155, KTC28_07185, KTC28_07365, KTC28_09405, KTC28_13215.
Acetyl-CoA => (S)-Malate. (S)-Malate + CoA <=> Acetyl-CoA + H2O + Glyoxylate (R00472, EC 2.3.3.9). Catalysed by malate synthase: aceB (KTC28_03385).
Pyruvate => Acetate. Pyruvate + Ubiquinone + H2O <=> Acetate + Ubiquinol + CO2 (R03145, EC 1.2.5.1). Catalysed by pyruvate dehydrogenase (quinone): poxB (KTC28_01665), KTC28_04380, poxB (KTC28_04620).
Acetyl-CoA => Malonyl-CoA. ATP + Acetyl-CoA + HCO3- <=> ADP + Orthophosphate + Malonyl-CoA (R00742, EC 6.4.1.2). Catalysed by acetyl-CoA carboxylase, biotin carboxylase subunit: accC (KTC28_17300); acetyl-CoA carboxylase carboxyl transferase subunit alpha: KTC28_08060; acetyl-CoA carboxylase carboxyl transferase subunit beta: accD (KTC28_06795); acetyl-CoA carboxylase biotin carboxyl carrier protein: accB (KTC28_17295).
Acetyl-CoA => alpha-Isopropylmalate. alpha-Isopropylmalate + CoA <=> Acetyl-CoA + 3-Methyl-2-oxobutanoic acid + H2O (R01213, EC 2.3.3.13). Catalysed by 2-isopropylmalate synthase: KTC28_12325.
Oxaloacetate <=> Phosphoenolpyruvate. ATP + Oxaloacetate <=> ADP + Phosphoenolpyruvate + CO2 (R00341, EC 4.1.1.49). Catalysed by phosphoenolpyruvate carboxykinase (ATP): KTC28_03645.
Phosphoenolpyruvate => Pyruvate. Nucleoside triphosphate + Pyruvate <=> NDP + Phosphoenolpyruvate (R02320, EC 2.7.1.40). Catalysed by pyruvate kinase: pyk.
(S)-Malate <=> Fumarate. (S)-Malate <=> Fumarate + H2O (R01082, EC 4.2.1.2). Catalysed by fumarate hydratase, class II: fumC (KTC28_09205).
(S)-Lactate => Pyruvate. (S)-Lactate + 2 Ferricytochrome c <=> Pyruvate + 2 Ferrocytochrome c + 2 H+ (R00196, EC 1.1.2.3). Catalysed by L-lactate dehydrogenase (cytochrome): KTC28_04390.
Ethanol <=> Acetaldehyde. Ethanol + NADP+ <=> Acetaldehyde + NADPH + H+ (R00746, EC 1.1.1.2). Catalysed by alcohol dehydrogenase (NADP+): KTC28_03655, KTC28_05850.
Acetaldehyde <=> Acetate. Acetaldehyde + NAD+ + H2O <=> Acetate + NADH + H+ (R00710, EC 1.2.1.3). Catalysed by aldehyde dehydrogenase (NAD+): KTC28_09220.
Ethanol <=> Acetaldehyde. Ethanol + NAD+ <=> Acetaldehyde + NADH + H+ (R00754, EC 1.1.1.1). Catalysed by S-(hydroxymethyl)glutathione dehydrogenase / alcohol dehydrogenase: KTC28_01530; alcohol dehydrogenase, propanol-preferring: KTC28_19985, KTC28_20030.
(R)-S-Lactoylglutathione => (R)-Lactate. (R)-S-Lactoylglutathione + H2O <=> Glutathione + (R)-Lactate (R01736, EC 3.1.2.6). Catalysed by hydroxyacylglutathione hydrolase: gloB (KTC28_05875), KTC28_10280.
(R)-Lactaldehyde <=> Methylglyoxal. (R)-Lactaldehyde + NAD+ <=> Methylglyoxal + NADH + H+ (R02527, EC 1.1.1.79). Catalysed by glyoxylate/hydroxypyruvate reductase: KTC28_13690.
(R)-S-Lactoylglutathione <=> Methylglyoxal. (R)-S-Lactoylglutathione <=> Glutathione + Methylglyoxal (R02530, EC 4.4.1.5). Catalysed by lactoylglutathione lyase: KTC28_05870.
Ethanol <=> Acetaldehyde. Ethanol + 2 Ferricytochrome c <=> 2 Ferrocytochrome c + Acetaldehyde + 2 H+ (R05198, EC 1.1.2.8). Catalysed by alcohol dehydrogenase (cytochrome c): KTC28_08890.

The pathway described above: Pyruvate metabolism - Glacieibacterium megasporae
KEGG pathway pmea00620
Class: Metabolism > Carbohydrate metabolism

Modules complete in this genome:
CAM (Crassulacean acid metabolism), dark (M00168)
Pyruvate oxidation, pyruvate => acetyl-CoA (M00307)
CAM (Crassulacean acid metabolism), light (M00169)
